RNA biosynthesis > RNA polymerase II-dependent transcription > transcription initiation > TATA box-binding protein (TBP) regulation > TBP-associated factor (MOT1)
Helianthus annuus, MapMan bin assignment (PLAZA 5.0)

Identifier: 15.3.3.6.2
Parent bin: RNA biosynthesis > RNA polymerase II-dependent transcription > transcription initiation > TATA box-binding protein (TBP) regulation

Genes assigned to this bin (1):
- HanXRQChr03g0082351
